Organism: Carica papaya
Source: MapMan bin assignment (PLAZA 5.0)

Genes assigned to this bin (1):
- Cpa.g.sc1.279

MapMan bin: Protein biosynthesis > organelle machinery > plastidial ribosome > large ribosomal subunit proteome > component psRPL10 or mtRPL10
Identifier: 17.7.2.1.8
Parent bin: Protein biosynthesis > organelle machinery > plastidial ribosome > large ribosomal subunit proteome
